A KEGG organism pathway
Organism: Mucisphaera calidilacus (Prokaryotes > Bacteria > Planctomycetota > Mucisphaera)
Genes are placed on KEGG's reference pathway by orthology. The organism may not use every step.

[Genes]
* Pan265_03710: outer membrane channel protein [K12340]
* Pan265_24650: Outer membrane efflux protein [K12340]
* Pan265_02650: Bacterial type II and III secretion system protein [K02453]
* gspD (Pan265_04330): Putative type II secretion system protein D precursor [K02453]
* outD (Pan265_11710): Type II secretion system protein D precursor [K02453]
* Pan265_17950: Bacterial type II and III secretion system protein [K02453]
* epsF_1 (Pan265_04350): Type II secretion system protein F [K02455]
* xcpT_1 (Pan265_00180): Type II secretion system protein G precursor [K02456]
* epsG (Pan265_04360): Type II secretion system protein G precursor [K02456]
* Pan265_10050: hypothetical protein [K02456]
* xcpT_4 (Pan265_19250): Type II secretion system protein G precursor [K02456]
* Pan265_10920: hypothetical protein [K02459]
* epsE_2 (Pan265_00900): Type II secretion system protein E [K02454; EC 7.4.2.8]
* epsE_4 (Pan265_04340): Type II secretion system protein E [K02454; EC 7.4.2.8]
* gspE (Pan265_25790): Putative type II secretion system protein E [K02454; EC 7.4.2.8]
* Pan265_01830: preprotein translocase subunit SecG [K03075]
* secY (Pan265_16100): Protein translocase subunit SecY [K03076]
* Pan265_05550: preprotein translocase subunit YajC [K03210]
* yidC (Pan265_08270): Membrane protein insertase YidC [K03217]
* Pan265_01980: preprotein translocase subunit SecA [K03070; EC 7.4.2.8]
* Pan265_21540: preprotein translocase subunit SecA [K03070; EC 7.4.2.8]
* ftsY (Pan265_18330): Signal recognition particle receptor FtsY [K03110]
* ffh (Pan265_00480): Signal recognition particle protein [K03106; EC 3.6.5.4]
* Pan265_09450: twin arginine translocase protein A [K03116]
* tatC (Pan265_05970): Sec-independent protein translocase protein TatC [K03118]

The pathway described above: Bacterial secretion system - Mucisphaera calidilacus
KEGG pathway mcad03070
Class: Environmental Information Processing > Membrane transport
